Carnitine biosynthesis in Smittium angustum

Class: Amine and polyamine biosynthesis. Proteins placed by automatic annotation (unreviewed entries).

Member: trimethyllysine dioxygenase (EC 1.14.11.8). Genes: BB558_000523 (A0A2U1JE71)
  N(6),N(6),N(6)-trimethyl-L-lysine + 2-oxoglutarate + O2 = (3S)-3-hydroxy-N(6),N(6),N(6)-trimethyl-L-lysine + succinate + CO2 [RHEA:14181]
